EMBL GEMs Xenorhabdus cabanillasii JM26: Glycerophospholipid metabolism (part 2 of 2)
Organism: Xenorhabdus cabanillasii JM26
216 reactions and 24 genes.
The model file names no subsystems; reactions are grouped by the subsystem or pathway that their identifiers have in BiGG, VMH, KEGG or MetaCyc, so a group may be only a fragment of its pathway.

112. Lysophospholipase L2 (2-acylglycerophosphotidate, n-C16:1) (LPLIPAL2A161)
   2-hexadec-9-enoyl-sn-glycerol 3-phosphate + H2O => Glycerol 3-phosphate + 2 H+ + Hexadecenoate (n-C16:1)  (cytosol)
   Genes: WP_038264613.1

113. Lysophospholipase L2 (2-acylglycerophosphotidate, n-C18:0) (LPLIPAL2A180), EC 3.1.1.5
   2-octadecanoyl-sn-glycerol 3-phosphate + H2O => Glycerol 3-phosphate + 2 H+ + Octadecanoate (n-C18:0)  (cytosol)
   Genes: WP_038264613.1

114. Lysophospholipase L2 (2-acylglycerophosphotidate, n-C18:1) (LPLIPAL2A181)
   2-octadec-11-enoyl-sn-glycerol 3-phosphate + H2O => Glycerol 3-phosphate + 2 H+ + Octadecenoate (n-C18:1)  (cytosol)
   Genes: WP_038264613.1

115. Lysophospholipase L2 (2-acylglycerophosphoethanolamine, n-C12:0) (LPLIPAL2E120)
   2-Acyl-sn-glycero-3-phosphoethanolamine (n-C12:0) + H2O => Dodecanoate (n-C12:0) + Sn-Glycero-3-phosphoethanolamine + H+  (cytosol)
   Genes: WP_038264613.1

116. Glycerophosphodiester phosphodiesterase (Glycerophosphoethanolamine) (GPDDA2), EC 3.1.4.46
   Sn-Glycero-3-phosphoethanolamine + H2O => Ethanolamine + Glycerol 3-phosphate + H+  (cytosol)
   Genes: WP_038260651.1

117. Lysophospholipase L2 (2-acylglycerophosphoethanolamine, n-C14:0) (LPLIPAL2E140)
   2-Acyl-sn-glycero-3-phosphoethanolamine (n-C14:0) + H2O => Sn-Glycero-3-phosphoethanolamine + H+ + Tetradecanoate (n-C14:0)  (cytosol)
   Genes: WP_038264613.1

118. Lysophospholipase L2 (2-acylglycerophosphoethanolamine, n-C14:1) (LPLIPAL2E141)
   2-Acyl-sn-glycero-3-phosphoethanolamine (n-C14:1) + H2O => Sn-Glycero-3-phosphoethanolamine + H+ + Tetradecenoate (n-C14:1)  (cytosol)
   Genes: WP_038264613.1

119. Lysophospholipase L2 (2-acylglycerophosphoethanolamine, n-C16:0) (LPLIPAL2E160), EC 3.1.1.5
   2-Acyl-sn-glycero-3-phosphoethanolamine (n-C16:0) + H2O => Sn-Glycero-3-phosphoethanolamine + H+ + Hexadecanoate (n-C16:0)  (cytosol)
   Genes: WP_038264613.1

120. Lysophospholipase L2 (2-acylglycerophosphoethanolamine, n-C16:1) (LPLIPAL2E161)
   2-Acyl-sn-glycero-3-phosphoethanolamine (n-C16:1) + H2O => Sn-Glycero-3-phosphoethanolamine + H+ + Hexadecenoate (n-C16:1)  (cytosol)
   Genes: WP_038264613.1

121. Lysophospholipase L2 (2-acylglycerophosphoethanolamine, n-C18:0) (LPLIPAL2E180), EC 3.1.1.5
   2-Acyl-sn-glycero-3-phosphoethanolamine (n-C18:0) + H2O => Sn-Glycero-3-phosphoethanolamine + H+ + Octadecanoate (n-C18:0)  (cytosol)
   Genes: WP_038264613.1

122. Lysophospholipase L2 (2-acylglycerophosphoethanolamine, n-C18:1) (LPLIPAL2E181)
   2-Acyl-sn-glycero-3-phosphoethanolamine (n-C18:1) + H2O => Sn-Glycero-3-phosphoethanolamine + H+ + Octadecenoate (n-C18:1)  (cytosol)
   Genes: WP_038264613.1

123. Lysophospholipase L2 (2-acylglycerophosphoglycerol, n-C12:0) (LPLIPAL2G120)
   2-Acyl-sn-glycero-3-phosphoglycerol (n-C12:0) + H2O => Dodecanoate (n-C12:0) + Glycerophosphoglycerol + H+  (cytosol)
   Genes: WP_038264613.1

124. Glycerophosphodiester phosphodiesterase (Glycerophosphoglycerol) (GPDDA4), EC 3.1.4.46
   Glycerophosphoglycerol + H2O => Glycerol + Glycerol 3-phosphate + H+  (cytosol)
   Genes: WP_038260651.1

125. Lysophospholipase L2 (2-acylglycerophosphoglycerol, n-C14:0) (LPLIPAL2G140)
   2-Acyl-sn-glycero-3-phosphoglycerol (n-C14:0) + H2O => Glycerophosphoglycerol + H+ + Tetradecanoate (n-C14:0)  (cytosol)
   Genes: WP_038264613.1

126. Lysophospholipase L2 (2-acylglycerophosphoglycerol, n-C14:1) (LPLIPAL2G141)
   2-Acyl-sn-glycero-3-phosphoglycerol (n-C14:1) + H2O => Glycerophosphoglycerol + H+ + Tetradecenoate (n-C14:1)  (cytosol)
   Genes: WP_038264613.1

127. Lysophospholipase L2 (2-acylglycerophosphoglycerol, n-C16:0) (LPLIPAL2G160)
   2-Acyl-sn-glycero-3-phosphoglycerol (n-C16:0) + H2O => Glycerophosphoglycerol + H+ + Hexadecanoate (n-C16:0)  (cytosol)
   Genes: WP_038264613.1

128. Lysophospholipase L2 (2-acylglycerophosphoglycerol, n-C16:1) (LPLIPAL2G161)
   2-Acyl-sn-glycero-3-phosphoglycerol (n-C16:1) + H2O => Glycerophosphoglycerol + H+ + Hexadecenoate (n-C16:1)  (cytosol)
   Genes: WP_038264613.1

129. Lysophospholipase L2 (2-acylglycerophosphoglycerol, n-C18:0) (LPLIPAL2G180)
   2-Acyl-sn-glycero-3-phosphoglycerol (n-C18:0) + H2O => Glycerophosphoglycerol + H+ + Octadecanoate (n-C18:0)  (cytosol)
   Genes: WP_038264613.1

130. Lysophospholipase L2 (2-acylglycerophosphoglycerol, n-C18:1) (LPLIPAL2G181)
   2-Acyl-sn-glycero-3-phosphoglycerol (n-C18:1) + H2O => Glycerophosphoglycerol + H+ + Octadecenoate (n-C18:1)  (cytosol)
   Genes: WP_038264613.1

131. Phosphatidylglycerol phosphate phosphatase (periplasm, n-C14:0) (PGPP120pp), EC 3.1.3.27
   H2O + Phosphatidylglycerophosphate (didodecanoyl, n-C12:0) => Phosphatidylglycerol (didodecanoyl, n-C12:0) + Phosphate  (periplasm)
   Genes: WP_038262927.1

132. Cardiolipin synthase (periplasmic, n-C12:0) (CLPNS120pp)
   2 Phosphatidylglycerol (didodecanoyl, n-C12:0) <=> Cardiolipin (tetradodecanoyl, n-C12:0) + Glycerol  (periplasm)
   Genes: WP_038270139.1

133. Cardiolipin hydrolase (periplasm, n-C12:0) (CLPNH120pp)
   Cardiolipin (tetradodecanoyl, n-C12:0) + H2O => H+ + 1,2-didodecanoyl-sn-glycerol 3-phosphate + Phosphatidylglycerol (didodecanoyl, n-C12:0)  (periplasm)

134. Phospholipase A1 (phosphatidate, n-C12:0) (periplasm) (PLIPA1A120pp), EC 3.1.1.32
   H2O + 1,2-didodecanoyl-sn-glycerol 3-phosphate => 2-dodecanoyl-sn-glycerol 3-phosphate + Dodecanoate (n-C12:0)  (periplasm)
   Genes: WP_038264620.1

135. Phospholipase A2 (phosphatidate, n-C12:0) (periplasm) (PLIPA2A120pp), EC 3.1.1.4
   H2O + 1,2-didodecanoyl-sn-glycerol 3-phosphate => 1-dodecanoyl-sn-glycerol 3-phosphate + Dodecanoate (n-C12:0) + H+  (periplasm)
   Genes: WP_038264620.1

136. Lysophospholipase L1 (2-acylglycerophosphotidate, n-C12:0) (periplasm) (LPLIPAL1A120pp), EC 3.1.1.5
   1-dodecanoyl-sn-glycerol 3-phosphate + H2O => Dodecanoate (n-C12:0) + Glycerol 3-phosphate + H+  (periplasm)
   Genes: WP_038268380.1

137. Phospholipase A1 (phosphatidylglycerol, n-C12:0) (periplasm) (PLIPA1G120pp)
   H2O + Phosphatidylglycerol (didodecanoyl, n-C12:0) => 2-Acyl-sn-glycero-3-phosphoglycerol (n-C12:0) + Dodecanoate (n-C12:0) + H+  (periplasm)
   Genes: WP_038264620.1

138. Phospholipase A2 (phosphatidylglycerol, n-C12:0) (periplasm) (PLIPA2G120pp)
   H2O + Phosphatidylglycerol (didodecanoyl, n-C12:0) => 1-Acyl-sn-glycero-3-phosphoglycerol (n-C12:0) + Dodecanoate (n-C12:0) + H+  (periplasm)
   Genes: WP_038264620.1

139. Lysophospholipase L1 (2-acylglycerophosphoglycerol, n-C12:0) (periplasm) (LPLIPAL1G120pp)
   1-Acyl-sn-glycero-3-phosphoglycerol (n-C12:0) + H2O => Dodecanoate (n-C12:0) + Glycerophosphoglycerol + H+  (periplasm)
   Genes: WP_038268380.1

140. Glycerophosphodiester phosphodiesterase (Glycerophosphoglycerol) (GPDDA4pp), EC 3.1.4.46
   Glycerophosphoglycerol + H2O => Glycerol + Glycerol 3-phosphate + H+  (periplasm)
   Genes: WP_038260651.1

141. Cardiolipin synthase (periplasmic, n-C14:0) (CLPNS140pp)
   2 Phosphatidylglycerol (ditetradecanoyl, n-C14:0) <=> Cardiolipin (tetratetradecanoyl, n-C14:0) + Glycerol  (periplasm)
   Genes: WP_038270139.1

142. Cardiolipin hydrolase (periplasm, n-C14:0) (CLPNH140pp)
   Cardiolipin (tetratetradecanoyl, n-C14:0) + H2O => H+ + 1,2-ditetradecanoyl-sn-glycerol 3-phosphate + Phosphatidylglycerol (ditetradecanoyl, n-C14:0)  (periplasm)

143. Phospholipase A1 (phosphatidate, n-C14:0) (periplasm) (PLIPA1A140pp), EC 3.1.1.32
   H2O + 1,2-ditetradecanoyl-sn-glycerol 3-phosphate => 2-tetradecanoyl-sn-glycerol 3-phosphate + Tetradecanoate (n-C14:0)  (periplasm)
   Genes: WP_038264620.1

144. Phospholipase A2 (phosphatidate, n-C14:0) (periplasm) (PLIPA2A140pp), EC 3.1.1.4
   H2O + 1,2-ditetradecanoyl-sn-glycerol 3-phosphate => 1-tetradecanoyl-sn-glycerol 3-phosphate + H+ + Tetradecanoate (n-C14:0)  (periplasm)
   Genes: WP_038264620.1

145. Lysophospholipase L1 (2-acylglycerophosphotidate, n-C14:0) (periplasm) (LPLIPAL1A140pp), EC 3.1.1.5
   1-tetradecanoyl-sn-glycerol 3-phosphate + H2O => Glycerol 3-phosphate + H+ + Tetradecanoate (n-C14:0)  (periplasm)
   Genes: WP_038268380.1

146. Phospholipase A1 (phosphatidylglycerol, n-C14:0) (periplasm) (PLIPA1G140pp)
   H2O + Phosphatidylglycerol (ditetradecanoyl, n-C14:0) => 2-Acyl-sn-glycero-3-phosphoglycerol (n-C14:0) + H+ + Tetradecanoate (n-C14:0)  (periplasm)
   Genes: WP_038264620.1

147. Phospholipase A2 (phosphatidylglycerol, n-C14:0) (periplasm) (PLIPA2G140pp)
   H2O + Phosphatidylglycerol (ditetradecanoyl, n-C14:0) => 1-Acyl-sn-glycero-3-phosphoglycerol (n-C14:0) + H+ + Tetradecanoate (n-C14:0)  (periplasm)
   Genes: WP_038264620.1

148. Lysophospholipase L1 (2-acylglycerophosphoglycerol, n-C14:0) (periplasm) (LPLIPAL1G140pp)
   1-Acyl-sn-glycero-3-phosphoglycerol (n-C14:0) + H2O => Glycerophosphoglycerol + H+ + Tetradecanoate (n-C14:0)  (periplasm)
   Genes: WP_038268380.1

149. Cardiolipin synthase (periplasmic, n-C14:1) (CLPNS141pp)
   2 Phosphatidylglycerol (ditetradec-7-enoyl, n-C14:1) <=> Cardiolipin (tetratetradec-7-enoyl, n-C14:1) + Glycerol  (periplasm)
   Genes: WP_038270139.1

150. Cardiolipin hydrolase (periplasm, n-C14:1) (CLPNH141pp)
   Cardiolipin (tetratetradec-7-enoyl, n-C14:1) + H2O => H+ + 1,2-ditetradec-7-enoyl-sn-glycerol 3-phosphate + Phosphatidylglycerol (ditetradec-7-enoyl, n-C14:1)  (periplasm)

151. Phospholipase A1 (phosphatidate, n-C14:1) (periplasm) (PLIPA1A141pp), EC 3.1.1.32
   H2O + 1,2-ditetradec-7-enoyl-sn-glycerol 3-phosphate => 2-tetradec-7-enoyl-sn-glycerol 3-phosphate + Tetradecenoate (n-C14:1)  (periplasm)
   Genes: WP_038264620.1

152. Phospholipase A2 (phosphatidate, n-C14:1) (periplasm) (PLIPA2A141pp), EC 3.1.1.4
   H2O + 1,2-ditetradec-7-enoyl-sn-glycerol 3-phosphate => 1-tetradec-7-enoyl-sn-glycerol 3-phosphate + H+ + Tetradecenoate (n-C14:1)  (periplasm)
   Genes: WP_038264620.1

153. Lysophospholipase L1 (2-acylglycerophosphotidate, n-C14:1) (periplasm) (LPLIPAL1A141pp), EC 3.1.1.5
   1-tetradec-7-enoyl-sn-glycerol 3-phosphate + H2O => Glycerol 3-phosphate + H+ + Tetradecenoate (n-C14:1)  (periplasm)
   Genes: WP_038268380.1

154. Phospholipase A1 (phosphatidylglycerol, n-C14:1) (periplasm) (PLIPA1G141pp)
   H2O + Phosphatidylglycerol (ditetradec-7-enoyl, n-C14:1) => 2-Acyl-sn-glycero-3-phosphoglycerol (n-C14:1) + H+ + Tetradecenoate (n-C14:1)  (periplasm)
   Genes: WP_038264620.1

155. Phospholipase A2 (phosphatidylglycerol, n-C14:1) (periplasm) (PLIPA2G141pp)
   H2O + Phosphatidylglycerol (ditetradec-7-enoyl, n-C14:1) => 1-Acyl-sn-glycero-3-phosphoglycerol (n-C14:1) + H+ + Tetradecenoate (n-C14:1)  (periplasm)
   Genes: WP_038264620.1

156. Lysophospholipase L1 (2-acylglycerophosphoglycerol, n-C14:1) (periplasm) (LPLIPAL1G141pp)
   1-Acyl-sn-glycero-3-phosphoglycerol (n-C14:1) + H2O => Glycerophosphoglycerol + H+ + Tetradecenoate (n-C14:1)  (periplasm)
   Genes: WP_038268380.1

157. Cardiolipin synthase (periplasmic, n-C16:0) (CLPNS160pp)
   2 Phosphatidylglycerol (dihexadecanoyl, n-C16:0) <=> Cardiolipin (tetrahexadecanoyl, n-C16:0) + Glycerol  (periplasm)
   Genes: WP_038270139.1

158. Cardiolipin hydrolase (periplasm, n-C16:0) (CLPNH160pp)
   Cardiolipin (tetrahexadecanoyl, n-C16:0) + H2O => H+ + 1,2-dihexadecanoyl-sn-glycerol 3-phosphate + Phosphatidylglycerol (dihexadecanoyl, n-C16:0)  (periplasm)

159. Phospholipase A1 (phosphatidate, n-C16:0) (periplasm) (PLIPA1A160pp), EC 3.1.1.32
   H2O + 1,2-dihexadecanoyl-sn-glycerol 3-phosphate => 2-hexadecanoyl-sn-glycerol 3-phosphate + Hexadecanoate (n-C16:0)  (periplasm)
   Genes: WP_038264620.1

160. Phospholipase A2 (phosphatidate, n-C16:0) (periplasm) (PLIPA2A160pp), EC 3.1.1.4
   H2O + 1,2-dihexadecanoyl-sn-glycerol 3-phosphate => 1-hexadecanoyl-sn-glycerol 3-phosphate + H+ + Hexadecanoate (n-C16:0)  (periplasm)
   Genes: WP_038264620.1

161. Lysophospholipase L1 (2-acylglycerophosphotidate, n-C16:0) (periplasm) (LPLIPAL1A160pp), EC 3.1.1.5
   1-hexadecanoyl-sn-glycerol 3-phosphate + H2O => Glycerol 3-phosphate + H+ + Hexadecanoate (n-C16:0)  (periplasm)
   Genes: WP_038268380.1

162. Phospholipase A1 (phosphatidylglycerol, n-C16:0) (periplasm) (PLIPA1G160pp)
   H2O + Phosphatidylglycerol (dihexadecanoyl, n-C16:0) => 2-Acyl-sn-glycero-3-phosphoglycerol (n-C16:0) + H+ + Hexadecanoate (n-C16:0)  (periplasm)
   Genes: WP_038264620.1

163. Phospholipase A2 (phosphatidylglycerol, n-C16:0) (periplasm) (PLIPA2G160pp)
   H2O + Phosphatidylglycerol (dihexadecanoyl, n-C16:0) => 1-Acyl-sn-glycero-3-phosphoglycerol (n-C16:0) + H+ + Hexadecanoate (n-C16:0)  (periplasm)
   Genes: WP_038264620.1

164. Lysophospholipase L1 (2-acylglycerophosphoglycerol, n-C16:0) (periplasm) (LPLIPAL1G160pp)
   1-Acyl-sn-glycero-3-phosphoglycerol (n-C16:0) + H2O => Glycerophosphoglycerol + H+ + Hexadecanoate (n-C16:0)  (periplasm)
   Genes: WP_038268380.1

165. Cardiolipin synthase (periplasmic, n-C16:1) (CLPNS161pp)
   2 Phosphatidylglycerol (dihexadec-9-enoyl, n-C16:1) <=> Cardiolipin (tetrahexadec-9-enoyl, n-C16:1) + Glycerol  (periplasm)
   Genes: WP_038270139.1

166. Cardiolipin hydrolase (periplasm, n-C16:1) (CLPNH161pp)
   Cardiolipin (tetrahexadec-9-enoyl, n-C16:1) + H2O => H+ + 1,2-dihexadec-9-enoyl-sn-glycerol 3-phosphate + Phosphatidylglycerol (dihexadec-9-enoyl, n-C16:1)  (periplasm)

167. Phospholipase A1 (phosphatidate, n-C16:1) (periplasm) (PLIPA1A161pp)
   H2O + 1,2-dihexadec-9-enoyl-sn-glycerol 3-phosphate => 2-hexadec-9-enoyl-sn-glycerol 3-phosphate + Hexadecenoate (n-C16:1)  (periplasm)
   Genes: WP_038264620.1

168. Phospholipase A2 (phosphatidate, n-C16:1) (periplasm) (PLIPA2A161pp)
   H2O + 1,2-dihexadec-9-enoyl-sn-glycerol 3-phosphate => 1-hexadec-9-enoyl-sn-glycerol 3-phosphate + H+ + Hexadecenoate (n-C16:1)  (periplasm)
   Genes: WP_038264620.1

169. Lysophospholipase L1 (2-acylglycerophosphotidate, n-C16:1) (periplasm) (LPLIPAL1A161pp)
   1-hexadec-9-enoyl-sn-glycerol 3-phosphate + H2O => Glycerol 3-phosphate + H+ + Hexadecenoate (n-C16:1)  (periplasm)
   Genes: WP_038268380.1

170. Phospholipase A1 (phosphatidylglycerol, n-C16:1) (periplasm) (PLIPA1G161pp)
   H2O + Phosphatidylglycerol (dihexadec-9-enoyl, n-C16:1) => 2-Acyl-sn-glycero-3-phosphoglycerol (n-C16:1) + H+ + Hexadecenoate (n-C16:1)  (periplasm)
   Genes: WP_038264620.1

171. Phospholipase A2 (phosphatidylglycerol, n-C16:1) (periplasm) (PLIPA2G161pp)
   H2O + Phosphatidylglycerol (dihexadec-9-enoyl, n-C16:1) => 1-Acyl-sn-glycero-3-phosphoglycerol (n-C16:1) + H+ + Hexadecenoate (n-C16:1)  (periplasm)
   Genes: WP_038264620.1

172. Lysophospholipase L1 (2-acylglycerophosphoglycerol, n-C16:1) (periplasm) (LPLIPAL1G161pp)
   1-Acyl-sn-glycero-3-phosphoglycerol (n-C16:1) + H2O => Glycerophosphoglycerol + H+ + Hexadecenoate (n-C16:1)  (periplasm)
   Genes: WP_038268380.1

173. Cardiolipin synthase (periplasmic, n-C18:0) (CLPNS180pp)
   2 Phosphatidylglycerol (dioctadecanoyl, n-C18:0) <=> Cardiolipin (tetraoctadecanoyl, n-C18:0) + Glycerol  (periplasm)
   Genes: WP_038270139.1

174. Cardiolipin hydrolase (periplasm, n-C18:0) (CLPNH180pp)
   Cardiolipin (tetraoctadecanoyl, n-C18:0) + H2O => H+ + 1,2-dioctadecanoyl-sn-glycerol 3-phosphate + Phosphatidylglycerol (dioctadecanoyl, n-C18:0)  (periplasm)

175. Phospholipase A1 (phosphatidate, n-C18:0) (periplasm) (PLIPA1A180pp), EC 3.1.1.32
   H2O + 1,2-dioctadecanoyl-sn-glycerol 3-phosphate => 2-octadecanoyl-sn-glycerol 3-phosphate + Octadecanoate (n-C18:0)  (periplasm)
   Genes: WP_038264620.1

176. Phospholipase A2 (phosphatidate, n-C18:0) (periplasm) (PLIPA2A180pp), EC 3.1.1.4
   H2O + 1,2-dioctadecanoyl-sn-glycerol 3-phosphate => 1-octadecanoyl-sn-glycerol 3-phosphate + H+ + Octadecanoate (n-C18:0)  (periplasm)
   Genes: WP_038264620.1

177. Lysophospholipase L1 (2-acylglycerophosphotidate, n-C18:0) (periplasm) (LPLIPAL1A180pp), EC 3.1.1.5
   1-octadecanoyl-sn-glycerol 3-phosphate + H2O => Glycerol 3-phosphate + H+ + Octadecanoate (n-C18:0)  (periplasm)
   Genes: WP_038268380.1

178. Phospholipase A1 (phosphatidylglycerol, n-C18:0) (periplasm) (PLIPA1G180pp)
   H2O + Phosphatidylglycerol (dioctadecanoyl, n-C18:0) => 2-Acyl-sn-glycero-3-phosphoglycerol (n-C18:0) + H+ + Octadecanoate (n-C18:0)  (periplasm)
   Genes: WP_038264620.1

179. Phospholipase A2 (phosphatidylglycerol, n-C18:0) (periplasm) (PLIPA2G180pp)
   H2O + Phosphatidylglycerol (dioctadecanoyl, n-C18:0) => 1-Acyl-sn-glycero-3-phosphoglycerol (n-C18:0) + H+ + Octadecanoate (n-C18:0)  (periplasm)
   Genes: WP_038264620.1

180. Lysophospholipase L1 (2-acylglycerophosphoglycerol, n-C18:0) (periplasm) (LPLIPAL1G180pp)
   1-Acyl-sn-glycero-3-phosphoglycerol (n-C18:0) + H2O => Glycerophosphoglycerol + H+ + Octadecanoate (n-C18:0)  (periplasm)
   Genes: WP_038268380.1

181. Cardiolipin synthase (periplasmic, n-C18:1) (CLPNS181pp)
   2 Phosphatidylglycerol (dioctadec-11-enoyl, n-C18:1) <=> Cardiolipin (tetraoctadec-11-enoyl, n-C18:1) + Glycerol  (periplasm)
   Genes: WP_038270139.1

182. Cardiolipin hydrolase (periplasm, n-C18:1) (CLPNH181pp)
   Cardiolipin (tetraoctadec-11-enoyl, n-C18:1) + H2O => H+ + 1,2-dioctadec-11-enoyl-sn-glycerol 3-phosphate + Phosphatidylglycerol (dioctadec-11-enoyl, n-C18:1)  (periplasm)

183. Phospholipase A1 (phosphatidate, n-C18:1) (periplasm) (PLIPA1A181pp)
   H2O + 1,2-dioctadec-11-enoyl-sn-glycerol 3-phosphate => 2-octadec-11-enoyl-sn-glycerol 3-phosphate + Octadecenoate (n-C18:1)  (periplasm)
   Genes: WP_038264620.1

184. Phospholipase A2 (phosphatidate, n-C18:1) (periplasm) (PLIPA2A181pp)
   H2O + 1,2-dioctadec-11-enoyl-sn-glycerol 3-phosphate => 1-octadec-11-enoyl-sn-glycerol 3-phosphate + H+ + Octadecenoate (n-C18:1)  (periplasm)
   Genes: WP_038264620.1

185. Lysophospholipase L1 (2-acylglycerophosphotidate, n-C18:1) (periplasm) (LPLIPAL1A181pp)
   1-octadec-11-enoyl-sn-glycerol 3-phosphate + H2O => Glycerol 3-phosphate + H+ + Octadecenoate (n-C18:1)  (periplasm)
   Genes: WP_038268380.1

186. Phospholipase A1 (phosphatidylglycerol, n-C18:1) (periplasm) (PLIPA1G181pp)
   H2O + Phosphatidylglycerol (dioctadec-11-enoyl, n-C18:1) => 2-Acyl-sn-glycero-3-phosphoglycerol (n-C18:1) + H+ + Octadecenoate (n-C18:1)  (periplasm)
   Genes: WP_038264620.1

187. Phospholipase A2 (phosphatidylglycerol, n-C18:1) (periplasm) (PLIPA2G181pp)
   H2O + Phosphatidylglycerol (dioctadec-11-enoyl, n-C18:1) => 1-Acyl-sn-glycero-3-phosphoglycerol (n-C18:1) + H+ + Octadecenoate (n-C18:1)  (periplasm)
   Genes: WP_038264620.1

188. Lysophospholipase L1 (2-acylglycerophosphoglycerol, n-C18:1) (periplasm) (LPLIPAL1G181pp)
   1-Acyl-sn-glycero-3-phosphoglycerol (n-C18:1) + H2O => Glycerophosphoglycerol + H+ + Octadecenoate (n-C18:1)  (periplasm)
   Genes: WP_038268380.1

189. Phosphatidylglycerol phosphate phosphatase (periplasm, n-C14:0) (PGPP140pp)
   H2O + Phosphatidylglycerophosphate (ditetradecanoyl, n-C14:0) => Phosphatidylglycerol (ditetradecanoyl, n-C14:0) + Phosphate  (periplasm)
   Genes: WP_038262927.1

190. Phosphatidylglycerol phosphate phosphatase (periplasm, n-C14:1) (PGPP141pp)
   H2O + Phosphatidylglycerophosphate (ditetradec-7-enoyl, n-C14:1) => Phosphatidylglycerol (ditetradec-7-enoyl, n-C14:1) + Phosphate  (periplasm)
   Genes: WP_038262927.1

191. Phosphatidylglycerol phosphate phosphatase (periplasm, n-C16:0) (PGPP160pp), EC 3.1.3.27
   H2O + Phosphatidylglycerophosphate (dihexadecanoyl, n-C16:0) => Phosphatidylglycerol (dihexadecanoyl, n-C16:0) + Phosphate  (periplasm)
   Genes: WP_038262927.1

192. Phosphatidylglycerol phosphate phosphatase (periplasm, n-C16:1) (PGPP161pp), EC 3.1.3.27
   H2O + Phosphatidylglycerophosphate (dihexadec-9-enoyl, n-C16:1) => Phosphatidylglycerol (dihexadec-9-enoyl, n-C16:1) + Phosphate  (periplasm)
   Genes: WP_038262927.1

193. Phosphatidylglycerol phosphate phosphatase (periplasm, n-C18:0) (PGPP180pp), EC 3.1.3.27
   H2O + Phosphatidylglycerophosphate (dioctadecanoyl, n-C18:0) => Phosphatidylglycerol (dioctadecanoyl, n-C18:0) + Phosphate  (periplasm)
   Genes: WP_038262927.1

194. Phosphatidylglycerol phosphate phosphatase (periplasm, n-C18:1) (PGPP181pp), EC 3.1.3.27
   H2O + Phosphatidylglycerophosphate (dioctadec-11-enoyl, n-C18:1) => Phosphatidylglycerol (dioctadec-11-enoyl, n-C18:1) + Phosphate  (periplasm)
   Genes: WP_038262927.1

195. Phospholipase A1 (phosphatidylethanolamine, n-C12:0) (periplasm) (PLIPA1E120pp)
   H2O + Phosphatidylethanolamine (didodecanoyl, n-C12:0) => 2-Acyl-sn-glycero-3-phosphoethanolamine (n-C12:0) + Dodecanoate (n-C12:0) + H+  (periplasm)
   Genes: WP_038264620.1

196. Phospholipase A1 (phosphatidylethanolamine, n-C14:0) (periplasm) (PLIPA1E140pp)
   H2O + Phosphatidylethanolamine (ditetradecanoyl, n-C14:0) => 2-Acyl-sn-glycero-3-phosphoethanolamine (n-C14:0) + H+ + Tetradecanoate (n-C14:0)  (periplasm)
   Genes: WP_038264620.1

197. Phospholipase A1 (phosphatidylethanolamine, n-C14:1) (periplasm) (PLIPA1E141pp)
   H2O + Phosphatidylethanolamine (ditetradec-7-enoyl, n-C14:1) => 2-Acyl-sn-glycero-3-phosphoethanolamine (n-C14:1) + H+ + Tetradecenoate (n-C14:1)  (periplasm)
   Genes: WP_038264620.1

198. Phospholipase A1 (phosphatidylethanolamine, n-C16:0) (periplasm) (PLIPA1E160pp), EC 3.1.1.32
   H2O + Phosphatidylethanolamine (dihexadecanoyl, n-C16:0) => 2-Acyl-sn-glycero-3-phosphoethanolamine (n-C16:0) + H+ + Hexadecanoate (n-C16:0)  (periplasm)
   Genes: WP_038264620.1

199. Phospholipase A1 (phosphatidylethanolamine, n-C16:1) (periplasm) (PLIPA1E161pp)
   H2O + Phosphatidylethanolamine (dihexadec-9enoyl, n-C16:1) => 2-Acyl-sn-glycero-3-phosphoethanolamine (n-C16:1) + H+ + Hexadecenoate (n-C16:1)  (periplasm)
   Genes: WP_038264620.1

200. Phospholipase A1 (phosphatidylethanolamine, n-C18:0) (periplasm) (PLIPA1E180pp), EC 3.1.1.32
   H2O + Phosphatidylethanolamine (dioctadecanoyl, n-C18:0) => 2-Acyl-sn-glycero-3-phosphoethanolamine (n-C18:0) + H+ + Octadecanoate (n-C18:0)  (periplasm)
   Genes: WP_038264620.1

201. Phospholipase A1 (phosphatidylethanolamine, n-C18:1) (periplasm) (PLIPA1E181pp)
   H2O + Phosphatidylethanolamine (dioctadec-11-enoyl, n-C18:1) => 2-Acyl-sn-glycero-3-phosphoethanolamine (n-C18:1) + H+ + Octadecenoate (n-C18:1)  (periplasm)
   Genes: WP_038264620.1

202. Phospholipase A2 (phosphatidylethanolamine, n-C12:0) (periplasm) (PLIPA2E120pp)
   H2O + Phosphatidylethanolamine (didodecanoyl, n-C12:0) => 1-Acyl-sn-glycero-3-phosphoethanolamine (n-C12:0) + Dodecanoate (n-C12:0) + H+  (periplasm)
   Genes: WP_038264620.1

203. Lysophospholipase L1 (2-acylglycerophosphoethanolamine, n-C12:0) (periplasm) (LPLIPAL1E120pp)
   1-Acyl-sn-glycero-3-phosphoethanolamine (n-C12:0) + H2O => Dodecanoate (n-C12:0) + Sn-Glycero-3-phosphoethanolamine + H+  (periplasm)
   Genes: WP_038268380.1

204. Glycerophosphodiester phosphodiesterase (Glycerophosphoethanolamine) (GPDDA2pp), EC 3.1.4.46
   Sn-Glycero-3-phosphoethanolamine + H2O => Ethanolamine + Glycerol 3-phosphate + H+  (periplasm)
   Genes: WP_038260651.1

205. Phospholipase A2 (phosphatidylethanolamine, n-C14:0) (periplasm) (PLIPA2E140pp)
   H2O + Phosphatidylethanolamine (ditetradecanoyl, n-C14:0) => 1-Acyl-sn-glycero-3-phosphoethanolamine (n-C14:0) + H+ + Tetradecanoate (n-C14:0)  (periplasm)
   Genes: WP_038264620.1

206. Lysophospholipase L1 (2-acylglycerophosphoethanolamine, n-C14:0) (periplasm) (LPLIPAL1E140pp)
   1-Acyl-sn-glycero-3-phosphoethanolamine (n-C14:0) + H2O => Sn-Glycero-3-phosphoethanolamine + H+ + Tetradecanoate (n-C14:0)  (periplasm)
   Genes: WP_038268380.1

207. Phospholipase A2 (phosphatidylethanolamine, n-C14:1) (periplasm) (PLIPA2E141pp)
   H2O + Phosphatidylethanolamine (ditetradec-7-enoyl, n-C14:1) => 1-Acyl-sn-glycero-3-phosphoethanolamine (n-C14:1) + H+ + Tetradecenoate (n-C14:1)  (periplasm)
   Genes: WP_038264620.1

208. Lysophospholipase L1 (2-acylglycerophosphoethanolamine, n-C14:1) (periplasm) (LPLIPAL1E141pp)
   1-Acyl-sn-glycero-3-phosphoethanolamine (n-C14:1) + H2O => Sn-Glycero-3-phosphoethanolamine + H+ + Tetradecenoate (n-C14:1)  (periplasm)
   Genes: WP_038268380.1

209. Phospholipase A2 (phosphatidylethanolamine, n-C16:0) (periplasm) (PLIPA2E160pp)
   H2O + Phosphatidylethanolamine (dihexadecanoyl, n-C16:0) => 1-Acyl-sn-glycero-3-phosphoethanolamine (n-C16:0) + H+ + Hexadecanoate (n-C16:0)  (periplasm)
   Genes: WP_038264620.1

210. Lysophospholipase L1 (2-acylglycerophosphoethanolamine, n-C16:0) (periplasm) (LPLIPAL1E160pp)
   1-Acyl-sn-glycero-3-phosphoethanolamine (n-C16:0) + H2O => Sn-Glycero-3-phosphoethanolamine + H+ + Hexadecanoate (n-C16:0)  (periplasm)
   Genes: WP_038268380.1

211. Phospholipase A2 (phosphatidylethanolamine, n-C16:1) (periplasm) (PLIPA2E161pp)
   H2O + Phosphatidylethanolamine (dihexadec-9enoyl, n-C16:1) => 1-Acyl-sn-glycero-3-phosphoethanolamine (n-C16:1) + H+ + Hexadecenoate (n-C16:1)  (periplasm)
   Genes: WP_038264620.1

212. Lysophospholipase L1 (2-acylglycerophosphoethanolamine, n-C16:1) (periplasm) (LPLIPAL1E161pp)
   1-Acyl-sn-glycero-3-phosphoethanolamine (n-C16:1) + H2O => Sn-Glycero-3-phosphoethanolamine + H+ + Hexadecenoate (n-C16:1)  (periplasm)
   Genes: WP_038268380.1

213. Phospholipase A2 (phosphatidylethanolamine, n-C18:0) (periplasm) (PLIPA2E180pp)
   H2O + Phosphatidylethanolamine (dioctadecanoyl, n-C18:0) => 1-Acyl-sn-glycero-3-phosphoethanolamine (n-C18:0) + H+ + Octadecanoate (n-C18:0)  (periplasm)
   Genes: WP_038264620.1

214. Lysophospholipase L1 (2-acylglycerophosphoethanolamine, n-C18:0) (periplasm) (LPLIPAL1E180pp)
   1-Acyl-sn-glycero-3-phosphoethanolamine (n-C18:0) + H2O => Sn-Glycero-3-phosphoethanolamine + H+ + Octadecanoate (n-C18:0)  (periplasm)
   Genes: WP_038268380.1

215. Phospholipase A2 (phosphatidylethanolamine, n-C18:1) (periplasm) (PLIPA2E181pp)
   H2O + Phosphatidylethanolamine (dioctadec-11-enoyl, n-C18:1) => 1-Acyl-sn-glycero-3-phosphoethanolamine (n-C18:1) + H+ + Octadecenoate (n-C18:1)  (periplasm)
   Genes: WP_038264620.1

216. Lysophospholipase L1 (2-acylglycerophosphoethanolamine, n-C18:1) (periplasm) (LPLIPAL1E181pp)
   1-Acyl-sn-glycero-3-phosphoethanolamine (n-C18:1) + H2O => Sn-Glycero-3-phosphoethanolamine + H+ + Octadecenoate (n-C18:1)  (periplasm)
   Genes: WP_038268380.1